Riboflavin biosynthesis in Nitrosopumilus oxyclinae

Class: Cofactor biosynthesis. Proteins placed by automatic annotation (unreviewed entries).

Sub-pathway: 2-hydroxy-3-oxobutyl phosphate from D-ribulose 5-phosphate
Step 1 of 1: 3,4-dihydroxy-2-butanone-4-phosphate synthase (EC 4.1.99.12). Genes: ribB (C5F49_08355, A0A7D5M5U3)
  D-ribulose 5-phosphate = (2S)-2-hydroxy-3-oxobutyl phosphate + formate + H(+) [RHEA:18457]

Sub-pathway: riboflavin from 2-hydroxy-3-oxobutyl phosphate and 5-amino-6-(D-ribitylamino)uracil
Step 1 of 2: 6,7-dimethyl-8-ribityllumazine synthase (EC 2.5.1.78). Genes: C5F49_08350 (A0A7D5M7H5)
  (2S)-2-hydroxy-3-oxobutyl phosphate + 5-amino-6-(D-ribitylamino)uracil = 6,7-dimethyl-8-(1-D-ribityl)lumazine + phosphate + 2 H2O + H(+) [RHEA:26152]

Not placed at a step:
Member: 2,5-diamino-6-(ribosylamino)-4(3H)-pyrimidinone 5'-phosphate reductase (EC 1.1.1.302). Genes: C5F49_08335 (A0A7D5M287)
  2,5-diamino-6-(1-D-ribitylamino)pyrimidin-4(3H)-one 5'-phosphate + NAD(+) = 2,5-diamino-6-(1-D-ribosylamino)pyrimidin-4(3H)-one 5'-phosphate + NADH + H(+) [RHEA:27274]
  2,5-diamino-6-(1-D-ribitylamino)pyrimidin-4(3H)-one 5'-phosphate + NADP(+) = 2,5-diamino-6-(1-D-ribosylamino)pyrimidin-4(3H)-one 5'-phosphate + NADPH + H(+) [RHEA:27278]
